Organism: Musa acuminata
Source: MapMan bin assignment (PLAZA 5.0)

Genes assigned to this bin (1):
- Ma09_g31440

MapMan bin: Cell cycle organisation > mitosis and meiosis > meiotic recombination > meiotic crossover > class I interference-sensitive crossover pathway > accessory protein (BVF1)
Identifier: 13.3.5.5.1.9
Parent bin: Cell cycle organisation > mitosis and meiosis > meiotic recombination > meiotic crossover > class I interference-sensitive crossover pathway
